Isopentenyl diphosphate biosynthesis via DXP pathway in Gilliamella intestini

Class: Isoprenoid biosynthesis. Proteins placed by automatic annotation (unreviewed entries).

Sub-pathway: isopentenyl diphosphate from 1-deoxy-D-xylulose 5-phosphate
Step 1 of 6: 1-deoxy-D-xylulose-5-phosphate reductoisomerase (EC 1.1.1.267). Genes: dxr (GA0061080_10037, A0A1C3Z4K6)
  2-C-methyl-D-erythritol 4-phosphate + NADP(+) = 1-deoxy-D-xylulose 5-phosphate + NADPH + H(+) [RHEA:13717]
Step 2 of 6: 2-C-methyl-D-erythritol 4-phosphate cytidylyltransferase (EC 2.7.7.60). Genes: ispD (GA0061080_100644, A0A1C3ZRV3)
  2-C-methyl-D-erythritol 4-phosphate + CTP + H(+) = 4-CDP-2-C-methyl-D-erythritol + diphosphate [RHEA:13429]
Step 3 of 6: 4-(cytidine 5'-diphospho)-2-C-methyl-D-erythritol kinase (EC 2.7.1.148). Genes: ispE (GA0061080_10077, A0A1C3ZWH8)
  4-CDP-2-C-methyl-D-erythritol + ATP = 4-CDP-2-C-methyl-D-erythritol 2-phosphate + ADP + H(+) [RHEA:18437]
Step 4 of 6: 2-C-methyl-D-erythritol 2,4-cyclodiphosphate synthase (EC 4.6.1.12). Genes: ispF (GA0061080_100645, A0A1C3ZRX7)
  4-CDP-2-C-methyl-D-erythritol 2-phosphate = 2-C-methyl-D-erythritol 2,4-cyclic diphosphate + CMP [RHEA:23864]
Step 5 of 6: (E)-4-hydroxy-3-methylbut-2-enyl-diphosphate synthase (flavodoxin) (EC 1.17.7.3). Genes: ispG (GA0061080_100359, A0A1C3Z7S1)
  (2E)-4-hydroxy-3-methylbut-2-enyl diphosphate + oxidized [flavodoxin] + H2O + 2 H(+) = 2-C-methyl-D-erythritol 2,4-cyclic diphosphate + reduced [flavodoxin] [RHEA:43604]
Step 6 of 6: 4-hydroxy-3-methylbut-2-enyl diphosphate reductase (EC 1.17.7.4). Genes: ispH (GA0061080_102820, A0A1C4C1T8)
  isopentenyl diphosphate + 2 oxidized [2Fe-2S]-[ferredoxin] + H2O = (2E)-4-hydroxy-3-methylbut-2-enyl diphosphate + 2 reduced [2Fe-2S]-[ferredoxin] + 2 H(+) [RHEA:24488]
  dimethylallyl diphosphate + 2 oxidized [2Fe-2S]-[ferredoxin] + H2O = (2E)-4-hydroxy-3-methylbut-2-enyl diphosphate + 2 reduced [2Fe-2S]-[ferredoxin] + 2 H(+) [RHEA:24825]
